A KEGG organism pathway
Organism: Pedobacter heparinus (Prokaryotes > Bacteria > Bacteroidota > Pedobacter)
The steps and any description are KEGG's general ones. This genome's genes are matched to them by orthology.

## Interactions and regulation (reference wiring, genes placed by orthology)
Key: -> activation, -| inhibition, => induced expression, =| repressed expression, --- binding, -+- dissociation, ..> indirect effect, -/- lost interaction, ... state change.
Phep_1413 [iscS]/Phep_1563 [iscS] -> Phep_2472 [moeZR]

## Genes
Phep_1413: Cysteine desulfurase [K04487; EC 2.8.1.7]
Phep_1563: cysteine desulfurase IscS [K04487; EC 2.8.1.7]
Phep_2184: tRNA (5-methylaminomethyl-2-thiouridylate)-methyltransferase [K00566; EC 2.8.1.13]
Phep_2472: UBA/THIF-type NAD/FAD binding protein [K21147; EC 2.7.7.80, 2.7.7.-, 2.8.1.11, 2.8.1.-]
Phep_2465: thiamine biosynthesis protein ThiS [K03154]

The pathway described above: Sulfur relay system - Pedobacter heparinus
KEGG pathway phe04122
Class: Genetic Information Processing > Folding, sorting and degradation
